A KEGG organism pathway
Organism: Sphingobium cloacae (Prokaryotes > Bacteria > Alphaproteobacteria > Sphingobium)
Projected from a reference pathway through KEGG orthologs, so not all of it need apply to this organism.
Only part of this genome's gene assignments is listed here.

[Reactions]
4-Maleylacetoacetate <=> 4-Fumarylacetoacetate (R03181, EC 5.2.1.2). Catalysed by maleylacetoacetate isomerase: SCLO_1016610.
4-Fumarylacetoacetate => Fumarate + Acetoacetate. Acetoacetate + Fumarate <=> 4-Fumarylacetoacetate + H2O (R01364, EC 3.7.1.2). Catalysed by fumarylacetoacetase: SCLO_1016600.
Phenylacetaldehyde => Phenylacetic acid. Phenylacetaldehyde + NAD+ + H2O <=> Phenylacetic acid + NADH + H+ (R02536, EC 1.2.1.39). Catalysed by phenylacetaldehyde dehydrogenase: SCLO_1003060.
Phenylacetonitrile => Phenylacetic acid. Phenylacetonitrile + 2 H2O <=> Phenylacetic acid + Ammonia (R07855, EC 3.5.5.1). Catalysed by nitrilase: SCLO_1003220.

Name of this pathway: Styrene degradation - Sphingobium cloacae
KEGG pathway sclo00643
Class: Metabolism > Xenobiotics biodegradation and metabolism
